Protoporphyrin-IX biosynthesis in Nocardioides currus

Class: Porphyrin-containing compound metabolism. Proteins placed by automatic annotation (unreviewed entries).

Sub-pathway: 5-aminolevulinate from L-glutamyl-tRNA(Glu)
Step 1 of 2: glutamyl-tRNA reductase (EC 1.2.1.70). Genes: hemA (C7S10_02940, A0A2R7Z238)
  (S)-4-amino-5-oxopentanoate + tRNA(Glu) + NADP(+) = L-glutamyl-tRNA(Glu) + NADPH + H(+) [RHEA:12344]
Step 2 of 2: glutamate-1-semialdehyde 2,1-aminomutase (EC 5.4.3.8). Genes: hemL (C7S10_02915, A0A2R7Z280)
  (S)-4-amino-5-oxopentanoate = 5-aminolevulinate [RHEA:14265]

Sub-pathway: coproporphyrinogen-III from 5-aminolevulinate
Step 1 of 4: porphobilinogen synthase (EC 4.2.1.24). Genes: C7S10_02925 (A0A2R7Z3P5)
  2 5-aminolevulinate = porphobilinogen + 2 H2O + H(+) [RHEA:24064]
Step 4 of 4: uroporphyrinogen decarboxylase (EC 4.1.1.37). Genes: hemE (C7S10_01190, A0A2R7Z190)
  uroporphyrinogen III + 4 H(+) = coproporphyrinogen III + 4 CO2 [RHEA:19865]
